VEGF signaling pathway - Eumetopias jubatus (Steller sea lion)
KEGG pathway eju04370
Organism: Eumetopias jubatus (Steller sea lion) (Eukaryotes > Animals > Mammals > Carnivora)
Genes are placed on KEGG's reference pathway by orthology. The organism may not use every step.
Class: Environmental Information Processing > Signal transduction

There is now much evidence that VEGFR-2 is the major mediator of VEGF-driven responses in endothelial cells and it is considered to be a crucial signal transducer in both physiologic and pathologic angiogenesis. The binding of VEGF to VEGFR-2 leads to a cascade of different signaling pathways, resulting in the up-regulation of genes involved in mediating the proliferation and migration of endothelial cells and promoting their survival and vascular permeability. For example, the binding of VEGF to VEGFR-2 leads to dimerization of the receptor, followed by intracellular activation of the PLCgamma;PKC-Raf kinase-MEK-mitogen-activated protein kinase (MAPK) pathway and subsequent initiation of DNA synthesis and cell growth, whereas activation of the phosphatidylinositol 3' -kinase (PI3K)-Akt pathway leads to increased endothelial-cell survival. Activation of PI3K, FAK, and p38 MAPK is implicated in cell migration signaling.

Interactions and regulation (reference wiring, genes placed by orthology):
* Key: -> activation, -| inhibition, => induced expression, =| repressed expression, --- binding, -+- dissociation, ..> indirect effect, -/- lost interaction, ... state change.
* VEGFA -> KDR
* KDR -> SH2D2A; PLCG1/PLCG2; SHC2; PTK2; PXN; CDC42/114224473 [CDC42]; PIK3CB group (PIK3CB, PIK3CA, PIK3CD, PIK3R3, PIK3R1, PIK3R2); SRC/114203512 [SRC]
* PLCG1/PLCG2 -> PPP3CA group (PPP3CA, PPP3CB, PPP3CC, PPP3R2, PPP3R1); PLA2G4E group (PLA2G4E, PLA2G4D, PLA2G4F, PLA2G4B, PLA2G4A); NOS3 via Calcium cation
* PLCG1/PLCG2 -> PRKCA group (PRKCA, PRKCB, PRKCG, 114202995 [PRKCB], 114202996 [PRKCB]) via Diacylglycerol
* PLCG1/PLCG2 --- SH2D2A
* PRKCA group -> RAF1
* PRKCA group -> SPHK2/SPHK1 (phosphorylation)
* SPHK2/SPHK1 ..> HRAS/KRAS/NRAS
* HRAS/KRAS/NRAS -> RAF1
* RAF1 -> MAP2K1/MAP2K2 (phosphorylation)
* MAP2K1/MAP2K2 -> MAPK1/MAPK3 (phosphorylation)
* MAPK1/MAPK3 -> PLA2G4E group
* PPP3CA group -> NFATC2 (dephosphorylation)
* NFATC2 => PTGS2
* SRC/114203512 [SRC] -> PIK3CB group
* PIK3CB group -> RAC1 group (RAC1, RAC2, RAC3, 114203962 [RAC1], 114210095 [RAC1]); AKT2 group (AKT2, AKT1, AKT3, 114203265 [AKT]) via Phosphatidylinositol-3,4,5-trisphosphate
* AKT2 group -> NOS3 (phosphorylation)
* AKT2 group -| CASP9; BAD (phosphorylation)
* CDC42/114224473 [CDC42] -> MAPK12 group (MAPK12, MAPK11, MAPK13, MAPK14)
* MAPK12 group -> MAPKAPK2/MAPKAPK3 (phosphorylation)
* MAPKAPK2/MAPKAPK3 -> HSPB1 (phosphorylation)

Genes:
* PRKCA (114196710): protein kinase C alpha type [K02677; EC 2.7.11.13]
* RAC1 (114197462): ras-related C3 botulinum toxin substrate 1 [K04392]
* NOS3 (114198019): nitric oxide synthase, endothelial isoform X1 [K13242; EC 1.14.13.39]
* SH2D2A (114198685): SH2 domain-containing protein 2A [K08273]
* PRKCB (114198767): protein kinase C beta type isoform X1 [K19662; EC 2.7.11.13]
* CDC42 (114199036): cell division control protein 42 homolog [K04393]
* SPHK2 (114199498): sphingosine kinase 2 [K04718; EC 2.7.1.91]
* PPP3CA (114201320): serine/threonine-protein phosphatase 2B catalytic subunit alpha isoform isoform X1 [K04348; EC 3.1.3.16]
* HRAS (114201560): GTPase HRas isoform X1 [K02833]
* PLA2G4E (114201653): cytosolic phospholipase A2 epsilon [K16342; EC 3.1.1.4]
* PLA2G4D (114201670): cytosolic phospholipase A2 delta [K16342; EC 3.1.1.4]
* PLA2G4F (114201676): cytosolic phospholipase A2 zeta [K16342; EC 3.1.1.4]
* PLA2G4B (114201677): cytosolic phospholipase A2 beta isoform X1 [K16342; EC 3.1.1.4]
* PRKCG (114201798): protein kinase C gamma type isoform X1 [K19663; EC 2.7.11.13]
* PLCG2 (114202334): 1-phosphatidylinositol 4,5-bisphosphate phosphodiesterase gamma-2 isoform X1 [K05859; EC 3.1.4.11]
* MAPK1 (114202353): mitogen-activated protein kinase 1 [K04371; EC 2.7.11.24]
* 114202995: protein kinase C alpha type-like [K19662; EC 2.7.11.13]
* 114202996: protein kinase C alpha type-like [K19662; EC 2.7.11.13]
* 114203265: RAC-beta serine/threonine-protein kinase [K04456; EC 2.7.11.1]
* AKT2 (114203268): RAC-beta serine/threonine-protein kinase [K04456; EC 2.7.11.1]
* 114203512: proto-oncogene tyrosine-protein kinase Src [K05704; EC 2.7.10.2]
* SRC (114203513): proto-oncogene tyrosine-protein kinase Src [K05704; EC 2.7.10.2]
* 114203962: ras-related C3 botulinum toxin substrate 1 [K04392]
* VEGFA (114204633): vascular endothelial growth factor A [K05448]
* PIK3CB (114205617): phosphatidylinositol 4,5-bisphosphate 3-kinase catalytic subunit beta isoform isoform X1 [K00922; EC 2.7.1.153]
* MAP2K1 (114206298): dual specificity mitogen-activated protein kinase kinase 1 [K04368; EC 2.7.12.2]
* AKT1 (114206518): RAC-alpha serine/threonine-protein kinase isoform X1 [K04456; EC 2.7.11.1]
* KDR (114206757): vascular endothelial growth factor receptor 2 [K05098; EC 2.7.10.1]
* PIK3CA (114206954): phosphatidylinositol 4,5-bisphosphate 3-kinase catalytic subunit alpha isoform [K00922; EC 2.7.1.153]
* RAF1 (114207692): RAF proto-oncogene serine/threonine-protein kinase isoform X1 [K04366; EC 2.7.11.1]
* NRAS (114207931): GTPase NRas [K07828]
* 114210095: LOW QUALITY PROTEIN: ras-related C3 botulinum toxin substrate 1-like [K04392]
* PTK2 (114211152): focal adhesion kinase 1 isoform X1 [K05725; EC 2.7.10.2]
* PIK3CD (114213130): phosphatidylinositol 4,5-bisphosphate 3-kinase catalytic subunit delta isoform isoform X1 [K00922; EC 2.7.1.153]
* CASP9 (114213333): caspase-9 isoform X1 [K04399; EC 3.4.22.62]
* PPP3R2 (114213552): calcineurin subunit B type 2 [K06268]
* PPP3CB (114214123): serine/threonine-protein phosphatase 2B catalytic subunit beta isoform isoform X1 [K04348; EC 3.1.3.16]
* MAPK3 (114214409): mitogen-activated protein kinase 3 [K04371; EC 2.7.11.24]
* HSPB1 (114214416): heat shock protein beta-1 [K04455]
* AKT3 (114215523): RAC-gamma serine/threonine-protein kinase isoform X1 [K04456; EC 2.7.11.1]
* RAC3 (114216204): ras-related C3 botulinum toxin substrate 3 isoform X1 [K07861]
* SPHK1 (114216219): sphingosine kinase 1 isoform X1 [K04718; EC 2.7.1.91]
* KRAS (114216565): GTPase KRas isoform X1 [K07827]
* PPP3CC (114217489): serine/threonine-protein phosphatase 2B catalytic subunit gamma isoform isoform X1 [K04348; EC 3.1.3.16]
* MAPK12 (114218424): mitogen-activated protein kinase 12 [K04441; EC 2.7.11.24]
* MAPK11 (114218476): mitogen-activated protein kinase 11 [K04441; EC 2.7.11.24]
* RAC2 (114218556): ras-related C3 botulinum toxin substrate 2 isoform X1 [K07860]
* PPP3R1 (114218910): calcineurin subunit B type 1 [K06268]
* PXN (114219196): paxillin isoform X1 [K05760]
* BAD (114220328): bcl2-associated agonist of cell death [K02158]
* MAPKAPK2 (114221927): MAP kinase-activated protein kinase 2 isoform X1 [K04443; EC 2.7.11.1]
* MAPK13 (114222054): mitogen-activated protein kinase 13 isoform X1 [K04441; EC 2.7.11.24]
* MAPK14 (114222247): mitogen-activated protein kinase 14 isoform X1 [K04441; EC 2.7.11.24]
* PLA2G4A (114222866): cytosolic phospholipase A2 isoform X1 [K16342; EC 3.1.1.4]
* PTGS2 (114222880): prostaglandin G/H synthase 2 [K11987; EC 1.14.99.1]
* PLCG1 (114223136): 1-phosphatidylinositol 4,5-bisphosphate phosphodiesterase gamma-1 isoform X1 [K01116; EC 3.1.4.11]
* PIK3R3 (114224308): phosphatidylinositol 3-kinase regulatory subunit gamma [K02649]
* 114224473: cell division control protein 42 homolog [K04393]
* PIK3R1 (114224631): phosphatidylinositol 3-kinase regulatory subunit alpha isoform X1 [K02649]
* MAPKAPK3 (114224952): MAP kinase-activated protein kinase 3 [K04444; EC 2.7.11.1]
* NFATC2 (114225505): nuclear factor of activated T-cells, cytoplasmic 2 isoform X1 [K17332]
* SHC2 (114226321): SHC-transforming protein 2 [K17447]
* MAP2K2 (114226331): dual specificity mitogen-activated protein kinase kinase 2 [K04369; EC 2.7.12.2]
* PIK3R2 (114226659): phosphatidylinositol 3-kinase regulatory subunit beta [K02649]

Compounds on the reference map, across all species:
Calcium cation; Diacylglycerol; Nitric oxide; D-myo-Inositol 1,4,5-trisphosphate; Prostaglandin I2; Phosphatidylinositol-3,4,5-trisphosphate

Related pathways:
* Arachidonic acid metabolism; MAPK signaling pathway; Calcium signaling pathway; PI3K-Akt signaling pathway; Focal adhesion
